Protein translocation > mitochondrion > inner mitochondrion membrane TIM22 insertion system > component Tim9
Beta vulgaris, MapMan bin assignment (PLAZA 5.0)

Identifier: 23.2.4.3
Parent bin: Protein translocation > mitochondrion > inner mitochondrion membrane TIM22 insertion system

Genes assigned to this bin (1):
- EL10Ac5g11591
